One subsystem of Chaetoceros_gracilis (zimmermann-kogadeeva-group/Practical_Metabolic_modelling), a genome-scale metabolic model of Chaetoceros neogracilis: 4 reactions and 4 genes.
The model file names no subsystems; reactions are grouped by the subsystem or pathway that their identifiers have in BiGG, VMH, KEGG or MetaCyc, so a group may be only a fragment of its pathway.

1. Aldehyde dehydrogenase (heptanal)
   H2O + Heptanal + NAD+ → 2 H+ + Heptanoate + NADH  (cytosol)
   Genes: g4419_t1

2. Aldehyde dehydrogenase (trans-hexadec-2-enal)
   H2O + Hexadecenal + NAD+ → 2 H+ + (E)-hexadec-2-enoate + NADH  (cytosol)
   Genes: g4419_t1

3. Acyl-CoA synthetase (16:1(2E))
   ATP + CoA + (E)-hexadec-2-enoate → AMP + (E)-hexadec-2-enoyl-CoA + Diphosphate  (cytosol)
   Genes: g13024_t1 or g8415_t1

4. Carnitine acyltransferase (C16:1(2E))
   L-Carnitine + (E)-hexadec-2-enoyl-CoA → CoA + (2E)-hexadecenoyl-l-carnitine  (cytosol)
   Genes: g920_t1

Subsystem: Aldehyde degradation